L-tryptophan biosynthesis in Hahella chejuensis KCTC 2396

Class: Amino-acid biosynthesis. Proteins placed by automatic annotation (unreviewed entries).

Sub-pathway: L-tryptophan from chorismate
Step 1 of 5: anthranilate synthase (EC 4.1.3.27). Genes: trpE (HCH_06125, Q2S9A1)
  chorismate + L-glutamine = anthranilate + pyruvate + L-glutamate + H(+) [RHEA:21732]
Step 4 of 5: indole-3-glycerol-phosphate synthase (EC 4.1.1.48). Genes: trpC (HCH_06128, Q2S998)
  1-(2-carboxyphenylamino)-1-deoxy-D-ribulose 5-phosphate + H(+) = (1S,2R)-1-C-(indol-3-yl)glycerol 3-phosphate + CO2 + H2O [RHEA:23476]
Step 5 of 5: tryptophan synthase (EC 4.2.1.20). Genes: trpA (HCH_06959, Q2S6Z9), trpB (HCH_06958, Q2S700), trpA (HCH_02437, Q2SJD0), trpB (HCH_02436, Q2SJD1)
  (1S,2R)-1-C-(indol-3-yl)glycerol 3-phosphate + L-serine = D-glyceraldehyde 3-phosphate + L-tryptophan + H2O [RHEA:10532]
